Pathway: Glycine, serine and threonine metabolism - Planococcus sp. Y42
KEGG pathway pmar00260
Organism: Planococcus sp. Y42 (Prokaryotes > Bacteria > Bacilli > Planococcus)
Derived from the reference map by orthology, which does not show that the pathway is active here.
Class: Metabolism > Amino acid metabolism

[Threonine biosynthesis, aspartate => homoserine => threonine (module M00018, complete in this genome)]
1. L-Aspartate => 4-Phospho-L-aspartate. ATP + L-Aspartate <=> ADP + 4-Phospho-L-aspartate (R00480, EC 2.7.2.4). Catalysed by aspartate kinase: B0X71_16540, B0X71_08310.
2. 4-Phospho-L-aspartate => L-Aspartate 4-semialdehyde. L-Aspartate 4-semialdehyde + Orthophosphate + NADP+ <=> 4-Phospho-L-aspartate + NADPH + H+ (R02291, EC 1.2.1.11). Catalysed by aspartate-semialdehyde dehydrogenase: B0X71_08305.
3. L-Aspartate 4-semialdehyde <=> L-Homoserine. L-Homoserine + NAD+ <=> L-Aspartate 4-semialdehyde + NADH + H+ (R01773, EC 1.1.1.3). Catalysed by homoserine dehydrogenase: B0X71_16535, B0X71_04275, B0X71_08835. Alternatively: L-Homoserine + NADP+ <=> L-Aspartate 4-semialdehyde + NADPH + H+ (R01775, EC 1.1.1.3). Catalysed by homoserine dehydrogenase: B0X71_16535, B0X71_04275, B0X71_08835.
4. L-Homoserine => O-Phospho-L-homoserine. ATP + L-Homoserine <=> ADP + O-Phospho-L-homoserine (R01771, EC 2.7.1.39). Catalysed by homoserine kinase: B0X71_16525.
5. O-Phospho-L-homoserine => L-Threonine. O-Phospho-L-homoserine + H2O <=> L-Threonine + Orthophosphate (R01466, EC 4.2.3.1). Catalysed by threonine synthase: B0X71_16530, B0X71_11150.

[Glycine cleavage system (module M00621, complete in this genome)]
1. Glycine + Lipoylprotein <=> [Protein]-S8-aminomethyldihydrolipoyllysine + CO2 (R03425, EC 1.4.4.2). Catalysed by glycine cleavage system P protein (glycine dehydrogenase) subunit 1: B0X71_07850; glycine cleavage system P protein (glycine dehydrogenase) subunit 2: B0X71_07855.
2. [Protein]-S8-aminomethyldihydrolipoyllysine + Tetrahydrofolate <=> Dihydrolipoylprotein + 5,10-Methylenetetrahydrofolate + Ammonia (R04125, EC 2.1.2.10). Catalysed by glycine cleavage system T protein (aminomethyltransferase): B0X71_07845.
3. Dihydrolipoylprotein => Lipoylprotein. Dihydrolipoylprotein + NAD+ <=> Lipoylprotein + NADH + H+ (R03815, EC 1.8.1.4). Catalysed by dihydrolipoyl dehydrogenase: B0X71_07985, B0X71_12610.
4. From the substrate of step 2: Glycine + Tetrahydrofolate => Ammonia + 5,10-Methylenetetrahydrofolate. Glycine + Tetrahydrofolate + NAD+ <=> 5,10-Methylenetetrahydrofolate + Ammonia + CO2 + NADH + H+ (R01221, EC 1.4.1.27). Catalysed by glycine cleavage system P protein (glycine dehydrogenase) subunit 1: B0X71_07850; glycine cleavage system P protein (glycine dehydrogenase) subunit 2: B0X71_07855; dihydrolipoyl dehydrogenase: B0X71_07985, B0X71_12610; glycine cleavage system T protein (aminomethyltransferase): B0X71_07845; glycine cleavage system H protein: B0X71_05930.

[Betaine degradation, bacteria, betaine => pyruvate (module M00975, partly present)]
1. Betaine => N,N-Dimethylglycine. Reaction R13016. No gene is listed for this step.
2. N,N-Dimethylglycine => Sarcosine. Reaction R01564 or R01565 or R13028. No gene is listed for this step.
3. Sarcosine => Glycine. Sarcosine + H2O + Oxygen <=> Glycine + Formaldehyde + Hydrogen peroxide (R00610, EC 1.5.3.1). Catalysed by sarcosine oxidase: B0X71_04215.
4. Glycine <=> L-Serine. 5,10-Methylenetetrahydrofolate + Glycine + H2O <=> Tetrahydrofolate + L-Serine (R00945, EC 2.1.2.1). Catalysed by glycine hydroxymethyltransferase: B0X71_15035.
5. L-Serine => Pyruvate. L-Serine <=> Pyruvate + Ammonia (R00220, EC 4.3.1.17, 4.3.1.19). Catalysed by L-serine dehydratase: B0X71_12130, B0X71_12135; threonine dehydratase: B0X71_18025, B0X71_00610, B0X71_14425, B0X71_04250.

[Further reactions]
- Ectoine => N(alpha)-Acetyl-L-2,4-diaminobutyrate. Ectoine + H2O <=> N(alpha)-Acetyl-L-2,4-diaminobutyrate (R09800, EC 3.5.4.44). Catalysed by ectoine hydrolase: B0X71_04260.
- 3-Phospho-D-glycerate <=> 3-Phosphonooxypyruvate. 3-Phospho-D-glycerate + NAD+ <=> 3-Phosphonooxypyruvate + NADH + H+ (R01513, EC 1.1.1.95). Catalysed by D-3-phosphoglycerate dehydrogenase / 2-oxoglutarate reductase: B0X71_11190.
- Betaine => N,N-Dimethylglycine. Betaine + L-Homocysteine <=> N,N-Dimethylglycine + L-Methionine (R02821, EC 2.1.1.5). Catalysed by betaine-homocysteine S-methyltransferase: B0X71_09835.
- L-Cystathionine <=> L-Cysteine. L-Cystathionine + H2O <=> L-Cysteine + Ammonia + 2-Oxobutanoate (R01001, EC 4.4.1.1). Catalysed by cystathionine gamma-lyase / homocysteine desulfhydrase: B0X71_15400.
- 5-Hydroxyectoine <=> (2S,3S)-2-Acetamido-3-hydroxy-4-aminobutyrate. 5-Hydroxyectoine + H2O <=> (2S,3S)-2-Acetamido-3-hydroxy-4-aminobutyrate (R13638, EC 3.5.4.44). Catalysed by ectoine hydrolase: B0X71_04260.
- L-Threonine <=> Glycine. L-Threonine <=> Glycine + Acetaldehyde (R00751, EC 4.1.2.48). Catalysed by threonine aldolase: B0X71_01395.
- Glycine <=> L-2-Amino-3-oxobutanoic acid. Acetyl-CoA + Glycine <=> CoA + L-2-Amino-3-oxobutanoic acid (R00371, EC 2.3.1.29). Catalysed by glycine C-acetyltransferase: B0X71_15390.
- Glycine <=> L-Allothreonine. L-Allothreonine <=> Glycine + Acetaldehyde (R06171, EC 4.1.2.48). Catalysed by threonine aldolase: B0X71_01395.
- L-Threonine => 2-Oxobutanoate. L-Threonine <=> 2-Oxobutanoate + Ammonia (R00996, EC 4.3.1.19). Catalysed by threonine dehydratase: B0X71_18025, B0X71_00610, B0X71_14425, B0X71_04250.
- D-Serine <=> Pyruvate. D-Serine <=> Pyruvate + Ammonia (R00221, EC 4.3.1.18). Catalysed by D-serine dehydratase: B0X71_01410.
- L-Serine => L-Tryptophan. L-Serine + Indoleglycerol phosphate <=> L-Tryptophan + D-Glyceraldehyde 3-phosphate + H2O (R02722, EC 4.2.1.20). Catalysed by tryptophan synthase alpha chain: B0X71_13365; tryptophan synthase beta chain: B0X71_13370.
- D-Glycerate => 2-Phospho-D-glycerate. D-Glycerate + ATP <=> 2-Phospho-D-glycerate + ADP (R08572, EC 2.7.1.165). Catalysed by glycerate 2-kinase: B0X71_04175.
- 2-Phospho-D-glycerate <=> 3-Phospho-D-glycerate (R01518, EC 5.4.2.11, 5.4.2.12). Catalysed by 2,3-bisphosphoglycerate-dependent phosphoglycerate mutase: B0X71_16640, B0X71_15940; 2,3-bisphosphoglycerate-independent phosphoglycerate mutase: B0X71_05855.

[Modules complete in this genome]
- Threonine biosynthesis, aspartate => homoserine => threonine (M00018)
- Glycine cleavage system (M00621)
